Organism: Limnohabitans curvus. Proteins placed by automatic annotation (unreviewed entries).

Other members. Genes: B9Z44_13890 (A0A315EX73)

Pathway: L-phenylalanine degradation (amino-acid degradation) in Limnohabitans curvus.
